Purine nucleoside salvage in Rhodnius neglectus

Class: Purine metabolism. Proteins placed by automatic annotation (unreviewed entries).

Member: purine-nucleoside phosphorylase (EC 2.4.2.1). Genes: A0A0P4VNG0
  inosine + phosphate = alpha-D-ribose 1-phosphate + hypoxanthine [RHEA:27646]
  guanosine + phosphate = alpha-D-ribose 1-phosphate + guanine [RHEA:13233]
  2'-deoxyguanosine + phosphate = 2-deoxy-alpha-D-ribose 1-phosphate + guanine [RHEA:27738]
  2'-deoxyinosine + phosphate = 2-deoxy-alpha-D-ribose 1-phosphate + hypoxanthine [RHEA:27750]
